A KEGG organism pathway
Organism: Vibrio alfacsensis (Prokaryotes > Bacteria > other Gammaproteobacteria > Vibrio)
The steps and any description are KEGG's general ones. This genome's genes are matched to them by orthology.

[Reactions]
  5-Oxopentanoate <=> Glutarate. 5-Oxopentanoate + NAD+ + H2O <=> Glutarate + NADH + H+ (R02401, EC 1.2.1.20). Catalysed by succinate-semialdehyde dehydrogenase / glutarate-semialdehyde dehydrogenase: D1115_02370.
  (S)-2-Hydroxyglutarate => 2-Oxoglutarate. (S)-2-Hydroxyglutarate + Quinone <=> 2-Oxoglutarate + Hydroquinone (R12217, EC 1.1.5.13). Catalysed by (S)-2-hydroxyglutarate dehydrogenase: D1115_16405.
  Crotonoyl-CoA => (S)-3-Hydroxybutanoyl-CoA. (S)-3-Hydroxybutanoyl-CoA <=> Crotonoyl-CoA + H2O (R03026, EC 4.2.1.17). Catalysed by enoyl-CoA hydratase: D1115_22790; 3-hydroxyacyl-CoA dehydrogenase / enoyl-CoA hydratase / 3-hydroxybutyryl-CoA epimerase: fadJ (D1115_04575); 3-hydroxyacyl-CoA dehydrogenase / enoyl-CoA hydratase / 3-hydroxybutyryl-CoA epimerase / enoyl-CoA isomerase: fadB (D1115_00135).
  (S)-3-Hydroxybutanoyl-CoA <=> Acetoacetyl-CoA. (S)-3-Hydroxybutanoyl-CoA + NAD+ <=> Acetoacetyl-CoA + NADH + H+ (R01975, EC 1.1.1.35). Catalysed by 3-hydroxyacyl-CoA dehydrogenase / enoyl-CoA hydratase / 3-hydroxybutyryl-CoA epimerase: fadJ; 3-hydroxyacyl-CoA dehydrogenase / enoyl-CoA hydratase / 3-hydroxybutyryl-CoA epimerase / enoyl-CoA isomerase: fadB.
  Acetoacetyl-CoA => Acetyl-CoA. 2 Acetyl-CoA <=> CoA + Acetoacetyl-CoA (R00238, EC 2.3.1.9). Catalysed by acetyl-CoA C-acetyltransferase: D1115_20275.
  L-Lysine <=> D-Lysine (R00460, EC 5.1.1.10). Catalysed by amino-acid racemase: D1115_17985.
  (R)-2-Hydroxyglutarate <=> 2-Oxoglutarate (R13036, EC 1.1.-.-). Catalysed by (R)-2-hydroxyglutarate dehydrogenase: D1115_06310.
  [Dihydrolipoyllysine-residue succinyltransferase] S-glutaryldihydrolipoyllysine => Glutaryl-CoA. Glutaryl-CoA + Enzyme N6-(dihydrolipoyl)lysine <=> CoA + [Dihydrolipoyllysine-residue succinyltransferase] S-glutaryldihydrolipoyllysine (R02571, EC 2.3.1.61). Catalysed by 2-oxoglutarate dehydrogenase E2 component (dihydrolipoamide succinyltransferase): D1115_11000.
  Enzyme N6-(dihydrolipoyl)lysine => Enzyme N6-(lipoyl)lysine. Enzyme N6-(dihydrolipoyl)lysine + NAD+ <=> Enzyme N6-(lipoyl)lysine + NADH + H+ (R07618, EC 1.8.1.4). Catalysed by dihydrolipoyl dehydrogenase: lpdA (D1115_03065).
  L-Lysine => Cadaverine. L-Lysine <=> Cadaverine + CO2 (R00462, EC 4.1.1.18). Catalysed by lysine decarboxylase: D1115_00885.

Name of this pathway: Lysine degradation - Vibrio alfacsensis
KEGG pathway vaf00310
Class: Metabolism > Amino acid metabolism
